Spermidine biosynthesis in Haloferax prahovense DSM 18310

Class: Amine and polyamine biosynthesis. Proteins placed by automatic annotation (unreviewed entries).

Sub-pathway: spermidine from putrescine
Step 1 of 1: spermidine synthase (EC 2.5.1.16). Genes: speE (C457_01710, M0GR19)
  S-adenosyl 3-(methylsulfanyl)propylamine + putrescine = S-methyl-5'-thioadenosine + spermidine + H(+) [RHEA:12721]
